Organism: Mucilaginibacter ginsenosidivorans. Proteins placed by automatic annotation (unreviewed entries).

Sub-pathway: D-glycero-alpha-D-manno-heptose 7-phosphate and D-glycero-beta-D-manno-heptose 7-phosphate from sedoheptulose 7-phosphate
Step 1 of 1: D-sedoheptulose-7-phosphate isomerase (EC 5.3.1.28). Genes: gmhA (FRZ54_20500, A0A5B8V0G7)
  2 D-sedoheptulose 7-phosphate = D-glycero-alpha-D-manno-heptose 7-phosphate + D-glycero-beta-D-manno-heptose 7-phosphate [RHEA:27489]

Pathway: D-glycero-D-manno-heptose 7-phosphate biosynthesis (carbohydrate biosynthesis) in Mucilaginibacter ginsenosidivorans.
